Pathway: Pentose phosphate pathway - Parapusillimonas sp. JC17
KEGG pathway pajc00030
Organism: Parapusillimonas sp. JC17 (Prokaryotes > Bacteria > Betaproteobacteria > Parapusillimonas)
Derived from the reference map by orthology, which does not show that the pathway is active here.
Only part of this genome's gene assignments is listed here.
Class: Metabolism > Carbohydrate metabolism

[Reactions]
* D-Ribose 5-phosphate <=> 5-Phospho-alpha-D-ribose 1-diphosphate. ATP + D-Ribose 5-phosphate <=> AMP + 5-Phospho-alpha-D-ribose 1-diphosphate (R01049, EC 2.7.6.1). Catalysed by ribose-phosphate pyrophosphokinase: ACSBPU_17905.
* D-Fructose 1,6-bisphosphate => D-Fructose 6-phosphate. D-Fructose 1,6-bisphosphate + H2O <=> D-Fructose 6-phosphate + Orthophosphate (R00762, EC 3.1.3.11). Catalysed by fructose-1,6-bisphosphatase I: ACSBPU_13695.

[Modules complete in this genome]
* PRPP biosynthesis, ribose-5P => PRPP (M00005)
